Organism: Pan troglodytes

Receptors in cell-cell communication lists:
- CD8A: listed by ConnectomeDB2025; inferred from the human pair; PMID 10809759, 21645925
- KIR2DL3: listed by ConnectomeDB2025; inferred from the human pair; PMID 8617928
- KIR3DL1: listed by ConnectomeDB2025; inferred from the human pair; PMID 17182537
- LILRB1: listed by ConnectomeDB2025; inferred from the human pair; PMID 12853576, 12897781, 21270408
- LILRB2: listed by ConnectomeDB2025; inferred from the human pair; PMID 12853576, 21270408, 21559424, 9531263

Ligand: HLA-A